A KEGG organism pathway
Organism: Altererythrobacter arenosus (Prokaryotes > Bacteria > Alphaproteobacteria > Altererythrobacter)
Projected from a reference pathway through KEGG orthologs, so not all of it need apply to this organism.
Only part of this genome's gene assignments is listed here.

Reaction sequence 1:
(1) D-Fructose 6-phosphate => D-Glucosamine 6-phosphate. L-Glutamine + D-Fructose 6-phosphate <=> L-Glutamate + D-Glucosamine 6-phosphate (R00768, EC 2.6.1.16). Catalysed by glutamine---fructose-6-phosphate transaminase (isomerizing): glmS (P7228_02040).
(2) D-Glucosamine 6-phosphate <=> alpha-D-Glucosamine 1-phosphate. alpha-D-Glucosamine 1-phosphate <=> D-Glucosamine 6-phosphate (R02060, EC 5.4.2.10). Catalysed by phosphoglucosamine mutase: glmM (P7228_08815).
(3) alpha-D-Glucosamine 1-phosphate => N-Acetyl-alpha-D-glucosamine 1-phosphate. Acetyl-CoA + alpha-D-Glucosamine 1-phosphate <=> CoA + N-Acetyl-alpha-D-glucosamine 1-phosphate (R05332, EC 2.3.1.157). Catalysed by bifunctional UDP-N-acetylglucosamine pyrophosphorylase / glucosamine-1-phosphate N-acetyltransferase: glmU (P7228_10915).
(4) N-Acetyl-alpha-D-glucosamine 1-phosphate => UDP-N-acetyl-alpha-D-glucosamine. UTP + N-Acetyl-alpha-D-glucosamine 1-phosphate <=> Diphosphate + UDP-N-acetyl-alpha-D-glucosamine (R00416, EC 2.7.7.23). Catalysed by bifunctional UDP-N-acetylglucosamine pyrophosphorylase / glucosamine-1-phosphate N-acetyltransferase: glmU.
(5) UDP-N-acetyl-alpha-D-glucosamine => UDP-N-acetyl-3-(1-carboxyvinyl)-D-glucosamine. Phosphoenolpyruvate + UDP-N-acetyl-alpha-D-glucosamine <=> UDP-N-acetyl-3-(1-carboxyvinyl)-D-glucosamine + Orthophosphate (R00660, EC 2.5.1.7). Catalysed by UDP-N-acetylglucosamine 1-carboxyvinyltransferase: murA (P7228_05405).
(6) UDP-N-acetyl-3-(1-carboxyvinyl)-D-glucosamine => UDP-N-acetylmuramate. UDP-N-acetylmuramate + NAD+ <=> UDP-N-acetyl-3-(1-carboxyvinyl)-D-glucosamine + NADH + H+ (R03191, EC 1.3.1.98). Catalysed by UDP-N-acetylmuramate dehydrogenase: murB (P7228_02670). Alternatively: UDP-N-acetylmuramate + NADP+ <=> UDP-N-acetyl-3-(1-carboxyvinyl)-D-glucosamine + NADPH + H+ (R03192, EC 1.3.1.98). Catalysed by UDP-N-acetylmuramate dehydrogenase: murB.

Reaction sequence 2 (genes listed for only part of it):
(1) alpha-D-Glucose => alpha-D-Glucose 6-phosphate. ATP + alpha-D-Glucose <=> ADP + alpha-D-Glucose 6-phosphate (R01786, EC 2.7.1.2). Catalysed by glucokinase: glk (P7228_03530).
(2) alpha-D-Glucose 6-phosphate <=> D-Glucose 1-phosphate. Reaction R00959.
(3) D-Glucose 1-phosphate <=> UDP-glucose. UTP + D-Glucose 1-phosphate <=> Diphosphate + UDP-glucose (R00289, EC 2.7.7.9). Catalysed by UTP--glucose-1-phosphate uridylyltransferase: galU (P7228_05410).

Further reactions:
UDP-glucose <=> UDP-alpha-D-galactose (R00291, EC 5.1.3.2). Catalysed by UDP-glucose 4-epimerase: galE (P7228_08075).
UDP-N-acetyl-alpha-D-glucosamine <=> UDP-N-acetyl-D-mannosamine (R00420, EC 5.1.3.14). Catalysed by UDP-N-acetylglucosamine 2-epimerase (non-hydrolysing): wecB (P7228_08110).
Chitobiose => N-Acetyl-D-glucosamine. Chitobiose + H2O <=> 2 N-Acetyl-D-glucosamine (R00022, EC 3.2.1.52). Catalysed by beta-N-acetylhexosaminidase: nagZ (P7228_02910).
alpha-D-Glucose 6-phosphate <=> beta-D-Fructose 6-phosphate (R02740, EC 5.3.1.9). Catalysed by glucose-6-phosphate isomerase: pgi (P7228_15050).
alpha-D-Glucose 6-phosphate <=> D-Fructose 6-phosphate (R13199, EC 5.3.1.9). Catalysed by glucose-6-phosphate isomerase: pgi.
D-Glucose 1-phosphate => dTDP-glucose. dTTP + D-Glucose 1-phosphate <=> Diphosphate + dTDP-glucose (R02328, EC 2.7.7.24). Catalysed by glucose-1-phosphate thymidylyltransferase: rfbA (P7228_06665).

This pathway is Amino sugar and nucleotide sugar metabolism - Altererythrobacter arenosus.
KEGG pathway altc00520
Class: Metabolism > Glycan biosynthesis and metabolism

Modules complete in this genome:
UDP-GlcNAc biosynthesis, prokaryotes, Fru-6P => UDP-GlcNAc (M00909)
UDP-MurNAc biosynthesis, Fru-6P => UDP-MurNAc (M00995)
